Transport in Parageobacillus caldoxylosilyticus NBRC 107762
Subsystem of EMBL GEMs Parageobacillus caldoxylosilyticus NBRC 107762, a genome-scale metabolic model of Parageobacillus caldoxylosilyticus NBRC 107762. It holds 106 reactions and 119 genes.
The model file names no subsystems; reactions are grouped by the subsystem or pathway that their identifiers have in BiGG, VMH, KEGG or MetaCyc, so a group may be only a fragment of its pathway.

1. 2  hydroxymethyl phenol transport inout via proton symport (2HXMPt6)
   H+ [extracellular space] + 2 Hydroxymethyl phenol [extracellular space] <=> H+ [cytosol] + 2 Hydroxymethyl phenol [cytosol]

2. 2 Phosphoglycolate transport inout via proton symport (2PGLYCt6)
   H+ [extracellular space] + 2-Phosphoglycolate [extracellular space] <=> 2-Phosphoglycolate [cytosol] + H+ [cytosol]

3. 4-hydroxy-L-threonine transport (4HTHRtex)
   4-Hydroxy-L-threonine [extracellular space] <=> 4-Hydroxy-L-threonine [periplasm]

4. L arabinitol transport via passive diffusion (ABTt_1)
   L Arabinitol [extracellular space] <=> L Arabinitol [cytosol]

5. N-Acetyl-D-glucosamine transport via PEP:Pyr PTS (ACGApts)
   Phosphoenolpyruvate [cytosol] + N-Acetyl-D-glucosamine [extracellular space] => N-Acetyl-D-glucosamine 6-phosphate [cytosol] + Pyruvate [cytosol]
   Genes: BV455_RS04180 [WP_017434586_1] and ptsP [WP_042407364_1] and WP_042410984.1

6. L-alanine transport via ABC system (ALAabc)
   ATP [cytosol] + H2O [cytosol] + L-Alanine [extracellular space] => ADP [cytosol] + L-Alanine [cytosol] + H+ [cytosol] + Phosphate [cytosol]
   Genes: WP_017434784.1 and BV455_RS11550 [WP_017434785_1] and BV455_RS11555 [WP_017434786_1] and WP_042409021.1 and WP_042409024.1

7. L-arabinose transport via ABC system (ARBabc), EC 3.6.3.17
   ATP [cytosol] + H2O [cytosol] + L-Arabinose [extracellular space] => ADP [cytosol] + L-Arabinose [cytosol] + H+ [cytosol] + Phosphate [cytosol]
   Genes: WP_081587225.1 or (WP_017434291.1 and WP_017434292.1 and WP_042409367.1)

8. Arbutin transport via PEPPyr PTS (ARBTpts)
   Phosphoenolpyruvate [cytosol] + Arbutin [extracellular space] => Arbutin 6-phosphate [cytosol] + Pyruvate [cytosol]

9. Beta Alanine transport in via proton symport (BALAt2r)
   Beta-Alanine [extracellular space] + H+ [extracellular space] => Beta-Alanine [cytosol] + H+ [cytosol]
   Genes: WP_042410247.1

10. R R  butanediol transport (BTDt_RR)
   R R 2 3 Butanediol [cytosol] <=> R R 2 3 Butanediol [extracellular space]

11. Butanesulfonate transport via ABC system (BUTSabc)
   ATP [cytosol] + H2O [cytosol] + Butanesulfonate [extracellular space] => ADP [cytosol] + H+ [cytosol] + Phosphate [cytosol] + Butanesulfonate [cytosol]
   Genes: BV455_RS13115 [WP_017435446_1] and WP_042406562.1 and WP_042406563.1

12. Calcium efflux  via ABC system (CA2abc1), EC 3.6.3, 3.6.3.8
   ATP [cytosol] + Calcium [cytosol] + H2O [cytosol] => ADP [cytosol] + H+ [cytosol] + Phosphate [cytosol] + Calcium [extracellular space]
   Genes: WP_042407151.1

13. Calcium transport inout via proton antiporter (CAt4)
   Calcium [cytosol] + H+ [extracellular space] <=> H+ [cytosol] + Calcium [extracellular space]
   Genes: cax [WP_042410848_1]

14. Cadmium transport out via ABC system (CD2abc1), EC 3.6.3.46
   ATP [cytosol] + Cadmium [cytosol] + H2O [cytosol] => ADP [cytosol] + H+ [cytosol] + Phosphate [cytosol] + Cadmium [extracellular space]
   Genes: WP_042410014.1 or WP_042411719.1

15. Cadminum transport out via antiport (CD2t4)
   Cadmium [cytosol] + H+ [extracellular space] + Potassium [extracellular space] => H+ [cytosol] + Potassium [cytosol] + Cadmium [extracellular space]
   Genes: WP_033015916.1

16. Oligo-cellulose (6) transport via ABC system (CEL6abc)
   ATP [cytosol] + H2O [cytosol] + Cellulose (n=6 repeating units) [extracellular space] => ADP [cytosol] + H+ [cytosol] + Phosphate [cytosol] + Cellulose (n=6 repeating units) [cytosol]

17. Cellobiose transport via PEP:Pyr PTS (CELLBpts_1)
   Phosphoenolpyruvate [cytosol] + Cellobiose [extracellular space] => Pyruvate [periplasm] + 6pgg c [cytosol]
   Genes: WP_003249748.1

18. Cobalt transport via ABC system (COabc)
   ATP [cytosol] + H2O [cytosol] + Co2+ [extracellular space] => ADP [cytosol] + Co2+ [cytosol] + H+ [cytosol] + Phosphate [cytosol]
   Genes: (WP_042410695.1 and WP_042410730.1) or (BV455_RS07985 [WP_017433993_1] and BV455_RS07995 [WP_017433995_1] and BV455_RS07990 [WP_042410110_1])

19. Cytosine transport in via proton symport (CSNt2)
   Cytosine [extracellular space] + H+ [extracellular space] => Cytosine [cytosol] + H+ [cytosol]
   Genes: WP_042409846.1 or WP_042411804.1

20. Copper export via ATPase (Cut1), EC 3.6.3.4
   ATP [cytosol] + Cu2+ [cytosol] + H2O [cytosol] => ADP [cytosol] + H+ [cytosol] + Phosphate [cytosol] + Cu2+ [extracellular space]
   Genes: WP_042411647.1 or WP_042412032.1 or WP_081804194.1

21. D-alanine transport via proton symport (DALAt2r)
   D-Alanine [extracellular space] + H+ [extracellular space] <=> D-Alanine [cytosol] + H+ [cytosol]
   Genes: BV455_RS09010 [WP_017436989_1]

22. Dodecanoate transport via proton symport (DDCAt2pp)
   Dodecanoate (n-C12:0) [periplasm] + H+ [periplasm] => Dodecanoate (n-C12:0) [cytosol] + H+ [cytosol]

23. Dextrin transport in via proton symport (DEXTRINt2)
   H+ [extracellular space] + Dextrin [extracellular space] => H+ [cytosol] + Dextrin [cytosol]

24. Dipeptide transport via ABC system  cgly (DIPEPabc15)
   ATP [cytosol] + H2O [cytosol] + Cys-Gly [extracellular space] => ADP [cytosol] + Cys-Gly [cytosol] + H+ [cytosol] + Phosphate [cytosol]
   Genes: BV455_RS04845 [WP_017436317_1] and WP_042409401.1 and WP_042409407.1 and WP_042409413.1

25. D-serine transport via proton symport (DSERt2)
   H+ [extracellular space] + D-Serine [extracellular space] <=> H+ [cytosol] + D-Serine [cytosol]

26. Ethanolamine transport inout via proton symport (ETHAt6)
   Ethanolamine [extracellular space] + H+ [extracellular space] => Ethanolamine [cytosol] + H+ [cytosol]
   Genes: WP_042411158.1

27. Ethanesulfonate transport via ABC system (ETHSabc)
   ATP [cytosol] + H2O [cytosol] + Ethanesulfonate [extracellular space] => ADP [cytosol] + H+ [cytosol] + Phosphate [cytosol] + Ethanesulfonate [cytosol]
   Genes: BV455_RS13115 [WP_017435446_1] and WP_042406562.1 and WP_042406563.1

28. Iron (II) transport via ABC system (FE2abc)
   ATP [cytosol] + H2O [cytosol] + Fe2+ [extracellular space] => ADP [cytosol] + Fe2+ [cytosol] + H+ [cytosol] + Phosphate [cytosol]
   Genes: WP_042406470.1 or WP_042409296.1 or WP_042410490.1 or (WP_017437584.1 and WP_042410490.1)

29. Iron  III  dicitrate transport via ABC system (FEDCabc)
   ATP [cytosol] + H2O [cytosol] + 2 Citrate [extracellular space] + Fe3+ [extracellular space] => ADP [cytosol] + 2 Citrate [cytosol] + Fe3+ [cytosol] + H+ [cytosol] + Phosphate [cytosol]
   Genes: WP_042410461.1 and WP_042410465.1 and WP_042410468.1

30. Formate transport in via proton symport (FORt2)
   Formate [extracellular space] + H+ [extracellular space] => Formate [cytosol] + H+ [cytosol]
   Genes: BV455_RS06325 [WP_017436559_1]

31. D-fructose transport via PEP:Pyr PTS (FRUpts)
   Phosphoenolpyruvate [cytosol] + D-Fructose [extracellular space] => D-Fructose 1-phosphate [cytosol] + Pyruvate [cytosol]
   Genes: WP_042407832.1 or (BV455_RS04180 [WP_017434586_1] and ptsP [WP_042407364_1] and WP_042407832.1)

32. Fumarate reversible transport via symport (FUMt2r)
   Fumarate [extracellular space] + H+ [extracellular space] <=> Fumarate [cytosol] + H+ [cytosol]
   Genes: BV455_RS05975 [WP_042410907_1]

33. Galactitol transport via PEP:Pyr PTS (GALTpts)
   Phosphoenolpyruvate [cytosol] + Galactitol [extracellular space] => Galactitol 1-phosphate [cytosol] + Pyruvate [cytosol]

34. D-galacturonate transport via proton symport, reversible (GALURt2r)
   D-Galacturonate [extracellular space] + H+ [extracellular space] <=> D-Galacturonate [cytosol] + H+ [cytosol]
   Genes: WP_081804225.1

35. D gluconate transport via proton symport (GLCNt2ir)
   H+ [extracellular space] + D Gluconate [extracellular space] => H+ [cytosol] + D Gluconate [cytosol]

36. D-glucose transport via PEP:Pyr PTS (GLCpts)
   Phosphoenolpyruvate [cytosol] + D-Glucose [extracellular space] => D-Glucose 6-phosphate [cytosol] + Pyruvate [cytosol]
   Genes: BV455_RS04180 [WP_017434586_1] and ptsP [WP_042407364_1] and ptsG [WP_042407366_1]

37. D-glucuronate transport via proton symport, reversible (GLCURt2r)
   D-Glucuronate [extracellular space] + H+ [extracellular space] <=> D-Glucuronate [cytosol] + H+ [cytosol]
   Genes: WP_081804225.1

38. L-glutamine transport via ABC system (GLNabc), EC 3.6.3.21
   ATP [cytosol] + H2O [cytosol] + L-Glutamine [extracellular space] => ADP [cytosol] + L-Glutamine [cytosol] + H+ [cytosol] + Phosphate [cytosol]
   Genes: WP_017437279.1 and BV455_RS17345 [WP_017437280_1] and WP_042410657.1 and WP_042410660.1

39. L-glutamate transport via ABC system (GLUabc), EC 3.6.3.21
   ATP [cytosol] + H2O [cytosol] + L-Glutamate [extracellular space] => ADP [cytosol] + L-Glutamate [cytosol] + H+ [cytosol] + Phosphate [cytosol]
   Genes: BV455_RS09125 [WP_017436964_1] and BV455_RS09120 [WP_042406930_1]

40. L glutamate transport via proton symport  reversible (GLUt2r)
   L-Glutamate [extracellular space] + H+ [extracellular space] <=> L-Glutamate [cytosol] + H+ [cytosol]
   Genes: WP_042406334.1

41. Glucan transport via ATP transporter (GLUCAN2abc)
   ATP [cytosol] + H2O [cytosol] + Beta-1,3/1,4-glucan (Barley, n=6, Glc beta1->3,4 Glc) [extracellular space] => ADP [cytosol] + H+ [cytosol] + Phosphate [cytosol] + Beta-1,3/1,4-glucan (Barley, n=6, Glc beta1->3,4 Glc) [cytosol]

42. Glucan transport via ATP transporter (GLUCANabc)
   ATP [cytosol] + H2O [cytosol] + Beta-1,3/1,4-glucan (Barley, n=4, Glc beta1->3,4 Glc) [extracellular space] => ADP [cytosol] + H+ [cytosol] + Phosphate [cytosol] + Beta-1,3/1,4-glucan (Barley, n=4, Glc beta1->3,4 Glc) [cytosol]

43. Na+/glutamate symport (GLUt4)
   L-Glutamate [extracellular space] + Sodium [extracellular space] => L-Glutamate [cytosol] + Sodium [cytosol]
   Genes: WP_042406334.1 or WP_042410838.1

44. Glycine betaine transport via proton symport, reversible (GLYBt2r)
   Glycine betaine [extracellular space] + H+ [extracellular space] <=> Glycine betaine [cytosol] + H+ [cytosol]
   Genes: BV455_RS02615 [WP_042410802_1]

45. Sn-Glycerol 3-phosphate transport via ABC system (GLYC3Pabc), EC 3.6.3.20
   ATP [cytosol] + H2O [cytosol] + Glycerol 3-phosphate [extracellular space] => ADP [cytosol] + Glycerol 3-phosphate [cytosol] + H+ [cytosol] + Phosphate [cytosol]
   Genes: WP_017436517.1 and WP_042408686.1 and WP_042408688.1 and WP_042410708.1

46. Hexadecanoate transport via proton symport (HDCAt2pp)
   H+ [periplasm] + Hexadecanoate (n-C16:0) [periplasm] => H+ [cytosol] + Hexadecanoate (n-C16:0) [cytosol]
   Genes: BV455_RS06520 [WP_017436080_1]

47. Hexanesulfonate transport via ABC system (HEXSabc)
   ATP [cytosol] + H2O [cytosol] + Hexanesulfonate [extracellular space] => ADP [cytosol] + H+ [cytosol] + Phosphate [cytosol] + Hexanesulfonate [cytosol]
   Genes: BV455_RS13115 [WP_017435446_1] and WP_042406562.1 and WP_042406563.1

48. Mercury transport (HGt)
   Hg2+ [extracellular space] <=> Hg2+ [cytosol]
   Genes: WP_042411645.1

49. L histidine reversible transport via proton symport (HISt2r)
   H+ [extracellular space] + L-Histidine [extracellular space] <=> H+ [cytosol] + L-Histidine [cytosol]
   Genes: WP_042408794.1 or WP_042411681.1

50. Hydroquinone transport inout via proton symport (HQNt6)
   H+ [extracellular space] + Hydroquinone [extracellular space] <=> H+ [cytosol] + Hydroquinone [cytosol]

51. Indoleacetaldehyde transport  extracellular (ID3ACALDt)
   Indole 3 acetaldehyde [cytosol] <=> Indole 3 acetaldehyde [extracellular space]

52. L-isoleucine transport via ABC system (ILEabc)
   ATP [cytosol] + H2O [cytosol] + L-Isoleucine [extracellular space] => ADP [cytosol] + H+ [cytosol] + L-Isoleucine [cytosol] + Phosphate [cytosol]
   Genes: WP_017434784.1 and BV455_RS11550 [WP_017434785_1] and BV455_RS11555 [WP_017434786_1] and WP_042409021.1 and WP_042409024.1

53. L isoleucine reversible transport via proton symport (ILEt2r)
   H+ [extracellular space] + L-Isoleucine [extracellular space] <=> H+ [cytosol] + L-Isoleucine [cytosol]
   Genes: WP_042408326.1

54. Inositol transport in via proton symport (INSTt2)
   H+ [extracellular space] + Myo-Inositol [extracellular space] <=> H+ [cytosol] + Myo-Inositol [cytosol]
   Genes: WP_017434130.1

55. Isethionate transport via ABC system (ISTNTabc)
   ATP [cytosol] + H2O [cytosol] + Isethionate [extracellular space] => ADP [cytosol] + H+ [cytosol] + Phosphate [cytosol] + Isethionate [cytosol]
   Genes: BV455_RS13115 [WP_017435446_1] and WP_042406562.1 and WP_042406563.1

56. Potassium transport via uniport (facilitated diffusion) (Kt1)
   Potassium [extracellular space] => Potassium [cytosol]
   Genes: WP_042412250.1

57. Lactose transport via ABC system (import) (LCTSabc)
   ATP [cytosol] + H2O [cytosol] + Lactose [extracellular space] => ADP [cytosol] + H+ [cytosol] + Lactose [cytosol] + Phosphate [cytosol]
   Genes: BV455_RS07620 [WP_042409227_1] and WP_042409279.1 and WP_052510030.1

58. Cysteate transport via ABC system (LCYSTabc)
   ATP [cytosol] + H2O [cytosol] + L-Cysteate [extracellular space] => ADP [cytosol] + H+ [cytosol] + Phosphate [cytosol] + L-Cysteate [cytosol]
   Genes: BV455_RS13115 [WP_017435446_1] and WP_042406562.1 and WP_042406563.1

59. L-leucine transport via ABC system (LEUabc)
   ATP [cytosol] + H2O [cytosol] + L-Leucine [extracellular space] => ADP [cytosol] + H+ [cytosol] + L-Leucine [cytosol] + Phosphate [cytosol]
   Genes: WP_017434784.1 and BV455_RS11550 [WP_017434785_1] and BV455_RS11555 [WP_017434786_1] and WP_042409021.1 and WP_042409024.1

60. L leucine reversible transport via proton symport (LEUt2r)
   H+ [extracellular space] + L-Leucine [extracellular space] <=> H+ [cytosol] + L-Leucine [cytosol]
   Genes: WP_042408326.1

61. Laminoribiose transport via ABC-transporter (LMN2abc)
   ATP [cytosol] + H2O [cytosol] + Laminaribiose [extracellular space] => ADP [cytosol] + H+ [cytosol] + Phosphate [cytosol] + Laminaribiose [cytosol]

62. L lysine transport out via proton antiport reversible (LYSt3r)
   L-Lysine [cytosol] + H+ [extracellular space] => H+ [cytosol] + L-Lysine [extracellular space]
   Genes: WP_042411489.1 or WP_042412116.1

63. L malate reversible transport via proton symport (MALt2r)
   H+ [extracellular space] + L-Malate [extracellular space] <=> H+ [cytosol] + L-Malate [cytosol]
   Genes: BV455_RS05975 [WP_042410907_1]

64. Malate transport via diffusion (periplasm to cytosol) (MALtpp)
   H+ [periplasm] + L-Malate [periplasm] <=> H+ [cytosol] + L-Malate [cytosol]

65. Maltose transport via ABC system (MALTabc), EC 3.6.3.19
   ATP [cytosol] + H2O [cytosol] + Maltose [extracellular space] => ADP [cytosol] + H+ [cytosol] + Maltose [cytosol] + Phosphate [cytosol]
   Genes: (WP_042411529.1 and WP_042411532.1 and WP_081804210.1) or (WP_017436517.1 and WP_042408686.1 and WP_042408688.1 and WP_042410708.1)

66. MALTHPabc
   ATP [cytosol] + H2O [cytosol] + Maltoheptaose [extracellular space] => ADP [cytosol] + H+ [cytosol] + Maltoheptaose [cytosol] + Phosphate [cytosol]

67. Maltose transport via PEP:Pyr PTS (MALTpts)
   Phosphoenolpyruvate [cytosol] + Maltose [extracellular space] => Maltose 6'-phosphate [cytosol] + Pyruvate [cytosol]
   Genes: BV455_RS04180 [WP_017434586_1] and ptsP [WP_042407364_1] and BV455_RS06955 [WP_042408857_1]

68. D-mannose transport via PEP:Pyr PTS (MANpts)
   Phosphoenolpyruvate [cytosol] + D-Mannose [extracellular space] => D-Mannose 6-phosphate [cytosol] + Pyruvate [cytosol]
   Genes: WP_042406962.1 or (BV455_RS04180 [WP_017434586_1] and WP_042406962.1 and ptsP [WP_042407364_1])

69. Mannotetraose transport via ABC transporter (MANTTRabc)
   ATP [cytosol] + H2O [cytosol] + Mannotetraose [extracellular space] => ADP [cytosol] + H+ [cytosol] + Phosphate [cytosol] + Mannotetraose [cytosol]

70. L-methionine transport via ABC system (METabc)
   ATP [cytosol] + H2O [cytosol] + L-Methionine [extracellular space] => ADP [cytosol] + H+ [cytosol] + L-Methionine [cytosol] + Phosphate [cytosol]
   Genes: (BV455_RS11465 [WP_042409047_1] and WP_042409050.1 and BV455_RS11455 [WP_042409053_1]) or (WP_042409643.1 and WP_042409647.1 and WP_042409650.1)

71. L methionine S oxide transport via ABC system (METSabc)
   ATP [cytosol] + H2O [cytosol] + L Methionine S oxide [extracellular space] => ADP [cytosol] + H+ [cytosol] + Phosphate [cytosol] + L Methionine S oxide [cytosol]
   Genes: BV455_RS11465 [WP_042409047_1] and WP_042409050.1 and BV455_RS11455 [WP_042409053_1]

72. Magnesium transport via ABC system (MG2abc), EC 3.6.3.2
   ATP [cytosol] + H2O [cytosol] + Magnesium [extracellular space] => ADP [cytosol] + H+ [cytosol] + Magnesium [cytosol] + Phosphate [cytosol]
   Genes: WP_042409538.1

73. Magnesium transport in/out via permease (no H+) (MGt5)
   Magnesium [extracellular space] => Magnesium [cytosol]
   Genes: corA [WP_017434610_1] or WP_042409511.1

74. Manganese transport via ABC system (MNabc), EC 3.6.3.35
   ATP [cytosol] + H2O [cytosol] + Mn2+ [extracellular space] => ADP [cytosol] + H+ [cytosol] + Mn2+ [cytosol] + Phosphate [cytosol]
   Genes: BV455_RS12190 [WP_017434875_1] or (WP_017435068.1 and BV455_RS14165 [WP_017435069_1])

75. Mannitol transport via PEP:Pyr PTS (MNLpts)
   Phosphoenolpyruvate [cytosol] + D-Mannitol [extracellular space] => D-Mannitol 1-phosphate [cytosol] + Pyruvate [cytosol]
   Genes: BV455_RS04180 [WP_017434586_1] and ptsP [WP_042407364_1] and BV455_RS17535 [WP_042410600_1]

76. Manganese transport in via proton symport (MNt2)
   H+ [extracellular space] + Mn2+ [extracellular space] => H+ [cytosol] + Mn2+ [cytosol]
   Genes: WP_071997969.1

77. Methanesulfonate transport via ABC system (MSO3abc)
   ATP [cytosol] + H2O [cytosol] + Methanesulfonate [extracellular space] => ADP [cytosol] + H+ [cytosol] + Methanesulfonate [cytosol] + Phosphate [cytosol]
   Genes: BV455_RS13115 [WP_017435446_1] and WP_042406562.1 and WP_042406563.1

78. Ammonia ireversible transport (periplasm) (NH4tpp_1)
   H+ [periplasm] + Ammonium [periplasm] => H+ [cytosol] + Ammonium [cytosol]
   Genes: BV455_RS01575 [WP_017437617_1]

79. Nickel transport via ABC system (NIabc), EC 3.6.3.24
   ATP [cytosol] + H2O [cytosol] + Nickel [extracellular space] => ADP [cytosol] + H+ [cytosol] + Nickel [cytosol] + Phosphate [cytosol]
   Genes: WP_071997935.1

80. Nitrite transport out via proton antiport (NO2t3)
   Nitrite [cytosol] + H+ [extracellular space] => H+ [cytosol] + Nitrite [extracellular space]
   Genes: WP_042411319.1

81. Nitrate transport in via nitrite antiport (NO3t7)
   Nitrite [cytosol] + Nitrate [extracellular space] => Nitrate [cytosol] + Nitrite [extracellular space]
   Genes: WP_042411319.1

82. Ornithine transport in via proton symport (ORNt2)
   H+ [extracellular space] + L Ornithine [extracellular space] => H+ [cytosol] + L Ornithine [cytosol]
   Genes: WP_042410207.1

83. Pdima translocase (PDIMAT)
   Phthiocerol dimycocerosate A (Mtb) [cytosol] => Phthiocerol dimycocerosate A (Mtb) [extracellular space]

84. Phosphate transport in/out via three Na+ symporter (PIt7)
   3 Sodium [extracellular space] + Phosphate [extracellular space] => 3 Sodium [cytosol] + Phosphate [cytosol]
   Genes: BV455_RS14020 [WP_042406296_1]

85. Raffinose transport in via proton symport (RAFFINt2)
   H+ [extracellular space] + Raffinose [extracellular space] => H+ [cytosol] + Raffinose [cytosol]

86. Riboflavin transport in via proton symport (RIBFLVt2)
   H+ [extracellular space] + Riboflavin [extracellular space] => H+ [cytosol] + Riboflavin [cytosol]
   Genes: WP_017434132.1

87. Sulfate transport in via proton symport (SO4t2)
   H+ [extracellular space] + Sulfate [extracellular space] => H+ [cytosol] + Sulfate [cytosol]
   Genes: WP_017436086.1

88. Spermidine transport via ABC system (SPMDabc), EC 3.6.3.31
   ATP [cytosol] + H2O [cytosol] + Spermidine [extracellular space] => ADP [cytosol] + H+ [cytosol] + Phosphate [cytosol] + Spermidine [cytosol]
   Genes: BV455_RS06960 [WP_042408861_1] and BV455_RS06965 [WP_042408865_1] and WP_042408867.1 and BV455_RS06975 [WP_042408869_1]

89. Sulfur diffusion (St)
   Sulfur [extracellular space] <=> Sulfur [cytosol]
   Genes: none (spontaneous)

90. Sucrose transport via PEP:Pyr PTS (SUCpts)
   Phosphoenolpyruvate [cytosol] + Sucrose [extracellular space] => Pyruvate [cytosol] + Sucrose 6-phosphate [cytosol]
   Genes: (BV455_RS04180 [WP_017434586_1] and WP_017436955.1 and ptsP [WP_042407364_1]) or (BV455_RS04180 [WP_017434586_1] and ptsP [WP_042407364_1] and WP_042411916.1)

91. Sulfoacetate transport via ABC system (SULAabc)
   ATP [cytosol] + H2O [cytosol] + Sulfoacetate [extracellular space] => ADP [cytosol] + H+ [cytosol] + Phosphate [cytosol] + Sulfoacetate [cytosol]
   Genes: BV455_RS13115 [WP_017435446_1] and WP_042406562.1 and WP_042406563.1

92. Taurine transport via ABC system (TAURabc), EC 3.6.3.36
   ATP [cytosol] + H2O [cytosol] + Taurine [extracellular space] => ADP [cytosol] + H+ [cytosol] + Phosphate [cytosol] + Taurine [cytosol]
   Genes: BV455_RS13115 [WP_017435446_1] and WP_042406562.1 and WP_042406563.1

93. L threonine reversible transport via proton symport (THRt2r)
   H+ [extracellular space] + L-Threonine [extracellular space] <=> H+ [cytosol] + L-Threonine [cytosol]
   Genes: BV455_RS04585 [WP_042407499_1]

94. Trehalose transport via PEP:Pyr PTS (TREpts), EC 2.7.1.69
   Phosphoenolpyruvate [cytosol] + Trehalose [extracellular space] => Pyruvate [cytosol] + Alpha,alpha'-Trehalose 6-phosphate [cytosol]
   Genes: BV455_RS04180 [WP_017434586_1] and ptsP [WP_042407364_1] and WP_042408082.1

95. L tryptophan reversible transport via proton symport (TRPt2r)
   H+ [extracellular space] + L-Tryptophan [extracellular space] <=> H+ [cytosol] + L-Tryptophan [cytosol]
   Genes: WP_042408595.1

96. Uracil transport in via proton symport (URAt2)
   H+ [extracellular space] + Uracil [extracellular space] => H+ [cytosol] + Uracil [cytosol]
   Genes: BV455_RS03500 [WP_026078634_1] or WP_042408810.1

97. Urate permease (URATEt_1)
   H+ [extracellular space] + Urate [extracellular space] <=> H+ [cytosol] + Urate [cytosol]
   Genes: WP_042409565.1

98. L-valine transport via ABC system (VALabc)
   ATP [cytosol] + H2O [cytosol] + L-Valine [extracellular space] => ADP [cytosol] + H+ [cytosol] + Phosphate [cytosol] + L-Valine [cytosol]
   Genes: WP_017434784.1 and BV455_RS11550 [WP_017434785_1] and BV455_RS11555 [WP_017434786_1] and WP_042409021.1 and WP_042409024.1

99. L valine reversible transport via proton symport (VALt2r)
   H+ [extracellular space] + L-Valine [extracellular space] <=> H+ [cytosol] + L-Valine [cytosol]
   Genes: WP_042408326.1

100. Xanthine transport in via proton symport (XANt2)
   H+ [extracellular space] + Xanthine [extracellular space] => H+ [cytosol] + Xanthine [cytosol]
   Genes: WP_042409565.1

101. Xylotriose ABC transport (XYL3abc)
   ATP [cytosol] + H2O [cytosol] + Xylotriose [extracellular space] => ADP [cytosol] + H+ [cytosol] + Phosphate [cytosol] + Xylotriose [cytosol]

102. D-xylose transport via ABC system (XYLabc)
   ATP [cytosol] + H2O [cytosol] + D-Xylose [extracellular space] => ADP [cytosol] + H+ [cytosol] + Phosphate [cytosol] + D-Xylose [cytosol]
   Genes: (WP_017434300.1 and WP_042409373.1 and WP_042409376.1) or (BV455_RS02835 [WP_042407069_1] and BV455_RS04455 [WP_042407473_1] and WP_042408251.1)

103. Oligo-xylan ABC transport (XYLANabc)
   ATP [cytosol] + H2O [cytosol] + Xylan (4 backbone units, 1 glcur side chain) [extracellular space] => ADP [cytosol] + H+ [cytosol] + Phosphate [cytosol] + Xylan (4 backbone units, 1 glcur side chain) [cytosol]

104. Xylobiose ABC transport (XYLBabc)
   ATP [cytosol] + H2O [cytosol] + Xylobiose [extracellular space] => ADP [cytosol] + H+ [cytosol] + Phosphate [cytosol] + Xylobiose [cytosol]

105. Zinc transport out via antiport (ZN2t4)
   Zinc [cytosol] + H+ [extracellular space] + Potassium [extracellular space] => H+ [cytosol] + Potassium [cytosol] + Zinc [extracellular space]
   Genes: WP_033015916.1

106. Zinc transport via ABC system (ZNabc), EC 3.6.3.5
   ATP [cytosol] + H2O [cytosol] + Zinc [extracellular space] => ADP [cytosol] + H+ [cytosol] + Phosphate [cytosol] + Zinc [cytosol]
   Genes: BV455_RS12190 [WP_017434875_1] or (WP_017435068.1 and BV455_RS14165 [WP_017435069_1])